One subsystem of EMBL GEMs Niastella populi 208, a genome-scale metabolic model of Niastella populi 208: 5 reactions and 7 genes.
The model file names no subsystems; reactions are grouped by the subsystem or pathway that their identifiers have in BiGG, VMH, KEGG or MetaCyc, so a group may be only a fragment of its pathway.

- L-Malate + Nicotinamide adenine dinucleotide phosphate => CO2 + Nicotinamide adenine dinucleotide phosphate - reduced + Pyruvate in the cytosol. Malic enzyme (NADP) (EC 1.1.1.40), encoded by WP_081162258.1.
- H2O + Diphosphate => H+ + 2 Phosphate in the cytosol. Inorganic diphosphatase (EC 3.6.1.1), encoded by WP_081167620.1 or WP_081168656.1 or WP_081169217.1 or WP_081170062.1.
- H2O + Inorganic triphosphate => H+ + Phosphate + Diphosphate in the cytosol. Inorganic triphosphatase (EC 3.6.1.25), encoded by WP_081167620.1 or WP_081168656.1.
- CO2 + H2O + Phosphoenolpyruvate => H+ + Oxaloacetate + Phosphate in the cytosol. Phosphoenolpyruvate carboxylase (EC 4.1.1.31), encoded by WP_081162171.1.
- ATP + Oxaloacetate => ADP + CO2 + Phosphoenolpyruvate in the cytosol. Phosphoenolpyruvate carboxykinase (EC 4.1.1.49), encoded by WP_081161259.1.

Subsystem: Anaplerotic Reactions